A KEGG organism pathway
Organism: Streptomyces qaidamensis (Prokaryotes > Bacteria > Actinomycetota > Streptomyces)
Projected from a reference pathway through KEGG orthologs, so not all of it need apply to this organism.

Reactions:
epsilon-Caprolactone => 6-Hydroxyhexanoic acid. epsilon-Caprolactone + H2O <=> 6-Hydroxyhexanoic acid (R03751, EC 3.1.1.17). Catalysed by gluconolactonase: A4E84_17380.
Adipate semialdehyde => Adipate. Adipate semialdehyde + NADP+ + H2O <=> Adipate + NADPH + H+ (R05099, EC 1.2.1.4). Catalysed by NADP-dependent aldehyde dehydrogenase: A4E84_09445.
5-Carboxy-2-pentenoyl-CoA => (3S)-3-Hydroxyadipyl-CoA. 5-Carboxy-2-pentenoyl-CoA + H2O <=> (3S)-3-Hydroxyadipyl-CoA (R06942, EC 4.2.1.17). Catalysed by enoyl-CoA hydratase: A4E84_27905; 3-hydroxyacyl-CoA dehydrogenase / enoyl-CoA hydratase / 3-hydroxybutyryl-CoA epimerase: A4E84_34605.
(3S)-3-Hydroxyadipyl-CoA => 3-Oxoadipyl-CoA. (3S)-3-Hydroxyadipyl-CoA + NAD+ <=> 3-Oxoadipyl-CoA + NADH + H+ (R06941, EC 1.1.1.35). Catalysed by 3-hydroxyacyl-CoA dehydrogenase / enoyl-CoA hydratase / 3-hydroxybutyryl-CoA epimerase: A4E84_34605.

Name of this pathway: Caprolactam degradation - Streptomyces qaidamensis
KEGG pathway stsi00930
Class: Metabolism > Xenobiotics biodegradation and metabolism
